One subsystem of EMBL GEMs Chloroflexus aurantiacus J 10 fl, a genome-scale metabolic model of Chloroflexus aurantiacus J 10 fl: 4 reactions and 3 genes.
The model file names no subsystems; reactions are grouped by the subsystem or pathway that their identifiers have in BiGG, VMH, KEGG or MetaCyc, so a group may be only a fragment of its pathway.

reaction | equation | compartment | EC | gene rule | PMID
N-Acetylneuraminate pyruvate-lyase | N-Acetyl-D-mannosamine + H2O + Phosphoenolpyruvate => N-Acetylneuraminate + Phosphate | cytosol | 2.5.1.56 | - | -
Murein polymerizing transglycosylase | 2 Undecaprenyl-diphospho-N-acetylmuramoyl-(N-acetylglucosamine)-L-ala-D-glu-meso-2,6-diaminopimeloyl-D-ala-D-ala [cytosol] => 2 H+ [cytosol] + 2 Undecaprenyl diphosphate [cytosol] + Two linked disacharide pentapeptide murein units (uncrosslinked, middle of chain) [periplasm] | several | - | YP_001634388.1 or YP_001635505.1 | -
Murein crosslinking transpeptidase 1B:(A2pm->A2pm) (periplasm) | Two linked disacharide pentapeptide murein units (uncrosslinked, middle of chain) => D-Alanyl-D-alanine + Two disacharide linked murein units, pentapeptide corsslinked tripeptide (A2pm->A2pm) (middle of chain) | periplasm | - | YP_001633756.1 | -
Murein L,D-carboxypeptidase (murein5px3p) (periplasm) | H2O + Two disacharide linked murein units, pentapeptide corsslinked tripeptide (A2pm->A2pm) (middle of chain) => D-Alanyl-D-alanine + Two disacharide linked murein units, tripeptide crosslinked tripeptide (A2pm->A2pm) (middle of chain) | periplasm | 3.4.17.13 | - | -

Subsystem: Murein Biosynthesis